Pathway: Protein processing in endoplasmic reticulum - Rhodopseudomonas palustris BisB18
KEGG pathway rpc04141
Organism: Rhodopseudomonas palustris BisB18 (Prokaryotes > Bacteria > Alphaproteobacteria > Rhodopseudomonas)
Derived from the reference map by orthology, which does not show that the pathway is active here.
Class: Genetic Information Processing > Folding, sorting and degradation

Genes
* RPC_4929: heat shock protein Hsp90 [K04079]
* RPC_2462: heat shock protein Hsp20 [K13993]
